Pinene, camphor and geraniol degradation - Devosia neptuniae
KEGG pathway dnp00907
Organism: Devosia neptuniae (Prokaryotes > Bacteria > Alphaproteobacteria > Devosia)
Derived from the reference map by orthology, which does not show that the pathway is active here.
Class: Metabolism > Metabolism of terpenoids and polyketides

## Reactions
* (2E)-5-Methylhexa-2,4-dienoyl-CoA => 3-Hydroxy-5-methylhex-4-enoyl-CoA. (2E)-5-Methylhexa-2,4-dienoyl-CoA + H2O <=> 3-Hydroxy-5-methylhex-4-enoyl-CoA (R08093, EC 4.2.1.17). Catalysed by 3-hydroxyacyl-CoA dehydrogenase / enoyl-CoA hydratase / 3-hydroxybutyryl-CoA epimerase: N8A98_11745.
* 3-Hydroxy-5-methylhex-4-enoyl-CoA => 5-Methyl-3-oxo-4-hexenoyl-CoA. 3-Hydroxy-5-methylhex-4-enoyl-CoA + NAD+ <=> 5-Methyl-3-oxo-4-hexenoyl-CoA + NADH + H+ (R08094, EC 1.1.1.35). Catalysed by 3-hydroxyacyl-CoA dehydrogenase / enoyl-CoA hydratase / 3-hydroxybutyryl-CoA epimerase: N8A98_11745.
* cis-2-Methyl-5-isopropylhexa-2,5-dienoyl-CoA => 3-Hydroxy-2,6-dimethyl-5-methylene-heptanoyl-CoA. cis-2-Methyl-5-isopropylhexa-2,5-dienoyl-CoA + H2O <=> 3-Hydroxy-2,6-dimethyl-5-methylene-heptanoyl-CoA (R06411, EC 4.2.1.17). Catalysed by 3-hydroxyacyl-CoA dehydrogenase / enoyl-CoA hydratase / 3-hydroxybutyryl-CoA epimerase: N8A98_11745.
* trans-2-Methyl-5-isopropylhexa-2,5-dienoyl-CoA => 3-Hydroxy-2,6-dimethyl-5-methylene-heptanoyl-CoA. trans-2-Methyl-5-isopropylhexa-2,5-dienoyl-CoA + H2O <=> 3-Hydroxy-2,6-dimethyl-5-methylene-heptanoyl-CoA (R06412, EC 4.2.1.17). Catalysed by 3-hydroxyacyl-CoA dehydrogenase / enoyl-CoA hydratase / 3-hydroxybutyryl-CoA epimerase: N8A98_11745.
